Pathway: Sulfoquinovose metabolism - Stakelama saccharophila
KEGG pathway ssaa00566
Organism: Stakelama saccharophila (Prokaryotes > Bacteria > Alphaproteobacteria > Stakelama)
The steps and any description are KEGG's general ones. This genome's genes are matched to them by orthology.
Only part of this genome's gene assignments is listed here.

Reactions:
- (2R)-3-Sulfolactate <=> 3-Sulfopyruvate. (2R)-3-Sulfolactate + NAD+ <=> 3-Sulfopyruvate + NADH + H+ (R07136, EC 1.1.1.37). Catalysed by malate dehydrogenase: mdh (RPR59_04010).
